PpGpp biosynthesis in Geodermatophilus sabuli

Class: Purine metabolism. Proteins placed by automatic annotation (unreviewed entries).

Sub-pathway: ppGpp from GTP
Step 1 of 2: GTP diphosphokinase (EC 2.7.6.5). Genes: SAMN06893097_101981 (A0A285E8H5), GCU56_11420 (A0A7K3W0V2)
  GTP + ATP = guanosine 3'-diphosphate 5'-triphosphate + AMP [RHEA:22088]
